EMBL GEMs Pseudomonas flexibilis JCM 14085: Cofactor and Prosthetic Group Biosynthesis
Organism: Pseudomonas flexibilis JCM 14085
128 reactions and 120 genes.
The model file names no subsystems; reactions are grouped by the subsystem or pathway that their identifiers have in BiGG, VMH, KEGG or MetaCyc, so a group may be only a fragment of its pathway.

- 4-amino-4-deoxychorismate -> 4-Aminobenzoate + H+ + Pyruvate in the cytosol. 4-aminobenzoate synthase (EC 4.1.3.38), encoded by WP_037009449.1 or WP_039605772.1.
- Glyceraldehyde 3-phosphate + H+ + Pyruvate -> CO2 + 1-deoxy-D-xylulose 5-phosphate in the cytosol. 1-deoxy-D-xylulose 5-phosphate synthase (EC 2.2.1.7), encoded by WP_039607317.1.
- 1-deoxy-D-xylulose 5-phosphate + H+ + NADPH -> 2-C-methyl-D-erythritol 4-phosphate + NADP+ in the cytosol. 1-deoxy-D-xylulose reductoisomerase (EC 1.1.1.267), encoded by WP_039606219.1.
- 2-C-methyl-D-erythritol 4-phosphate + CTP + H+ -> 4-(cytidine 5'-diphospho)-2-C-methyl-D-erythritol + Diphosphate in the cytosol. 2-C-methyl-D-erythritol 4-phosphate cytidylyltransferase (EC 2.7.7.60), encoded by WP_027589199.1.
- 4-(cytidine 5'-diphospho)-2-C-methyl-D-erythritol + ATP -> 2-phospho-4-(cytidine 5'-diphospho)-2-C-methyl-D-erythritol + ADP + H+ in the cytosol. 4-(cytidine 5'-diphospho)-2-C-methyl-D-erythritol kinase (EC 2.7.1.148), encoded by WP_039560047.1.
- 2-phospho-4-(cytidine 5'-diphospho)-2-C-methyl-D-erythritol -> 2-C-methyl-D-erythritol 2,4-cyclodiphosphate + CMP in the cytosol. 2-C-methyl-D-erythritol 2,4-cyclodiphosphate synthase (EC 4.6.1.12), encoded by WP_027589194.1.
- 1-deoxy-D-xylulose 5-phosphate + NAD+ + O-Phospho-4-hydroxy-L-threonine -> CO2 + H+ + 2 H2O + NADH + Pyridoxine 5'-phosphate + Phosphate in the cytosol. Pyridoxine 5'-phosphate synthase, encoded by WP_037008499.1 and WP_039562622.1.
- O2 + Pyridoxine 5'-phosphate -> Hydrogen peroxide + Pyridoxal 5'-phosphate in the cytosol. Pyridoxine 5'-phosphate oxidase (EC 1.4.3.5), encoded by WP_039606172.1 or WP_039606584.1.
- D-Alanine + Pyridoxal 5'-phosphate -> Pyridoxamine 5'-phosphate + Pyruvate in the cytosol. D-alanine transaminase, encoded by WP_039606285.1.
- H2O + O2 + Pyridoxamine 5'-phosphate -> Hydrogen peroxide + Ammonium + Pyridoxal 5'-phosphate in the cytosol. Pyridoxamine 5'-phosphate oxidase (EC 1.4.3.5), encoded by WP_039606584.1.
- L-Alanine + Pyridoxal 5'-phosphate -> Pyridoxamine 5'-phosphate + Pyruvate in the cytosol. Alanine transaminase, encoded by WP_039606285.1.
- H2O + Pyridoxal 5'-phosphate -> Phosphate + Pyridoxal in the cytosol. Pyridoxal 5-phosphate phosphatase (EC 3.1.3.74), encoded by WP_027591117.1.
- ATP + Pyridoxal -> ADP + H+ + Pyridoxal 5'-phosphate in the cytosol. Pyridoxal kinase (EC 2.7.1.35), no gene assigned.
- H2O + Pyridoxine 5'-phosphate -> Phosphate + Pyridoxine in the cytosol. Pyridoxine 5-phosphate phosphatase (EC 3.1.3.74), encoded by WP_027591117.1.
- ATP + L-Cysteine + 1-deoxy-D-xylulose 5-phosphate + L-Tyrosine -> 4-Methyl-5-(2-phosphoethyl)-thiazole + L-Alanine + AMP + CO2 + H+ + H2O + Diphosphate + 4-Hydroxy-benzyl alcohol in the cytosol. Thiazole phosphate synthesis, encoded by WP_039607326.1 or WP_052237656.1.
- 2-Methyl-4-amino-5-hydroxymethylpyrimidine diphosphate + 4-Methyl-5-(2-phosphoethyl)-thiazole + H+ -> Diphosphate + Thiamin monophosphate in the cytosol. Thiamine-phosphate diphosphorylase (EC 2.5.1.3), encoded by WP_039606545.1.
- ATP + Thiamin monophosphate -> ADP + Thiamine diphosphate in the cytosol. Thiamine-phosphate kinase (EC 2.7.4.16), encoded by WP_039607272.1 or WP_039607326.1.
- H2O + Thiamine diphosphate -> H+ + Phosphate + Thiamin monophosphate in the cytosol. Thiamin pyrophosphatase (EC 3.6.1.15), encoded by WP_027590917.1.
- ATP + Dehydroglycine + 1-deoxy-D-xylulose 5-phosphate + H+ + IscS with bound sulfur + NADPH -> 4-Methyl-5-(2-phosphoethyl)-thiazole + AMP + CO2 + 2 H2O + IscS sulfur acceptor protein + NADP+ + Diphosphate in the cytosol. Thiazole phosphate synthesis, no gene assigned.
- L-Cysteine + IscS sulfur acceptor protein -> L-Alanine + IscS with bound sulfur in the cytosol. ISC Cysteine desulfuration, encoded by WP_039606079.1.
- [2Fe-1S] desulfurated iron-sulfur cluster + IscS with bound sulfur + IscU scaffold protein -> 4 H+ + IscS sulfur acceptor protein + IscU with bound [2Fe-2S] cluster in the cytosol. ISC [2Fe-2S] regeneration, encoded by WP_027589549.1 and WP_039606079.1.
- FADH2 + 2 Fe2+ + 2 IscS with bound sulfur + IscU with bound [2Fe-2S] cluster -> FAD + 6 H+ + 2 IscS sulfur acceptor protein + IscU with two bound [2Fe-2S] clusters in the cytosol. ISC [2Fe-2S] Synthesis II, encoded by WP_027589549.1 and WP_039606079.1 and WP_039607159.1.
- FADH2 + 2 H+ + IscU with two bound [2Fe-2S] clusters -> FAD + IscU with bound [4Fe-4S] cluster in the cytosol. ISC [4Fe-4S] Reduction, encoded by WP_027589549.1.
- 4 H+ + IscU with bound [4Fe-4S] cluster -> [4Fe-4S] iron-sulfur cluster + IscU scaffold protein in the cytosol. ISC [4Fe-4S] Transfer, encoded by WP_027589548.1 and WP_027589549.1.
- 2 [4Fe-4S] iron-sulfur cluster + 2 H+ + Hydrogen peroxide -> 2 [3Fe-4S] damaged iron-sulfur cluster + 2 Fe3+ + 2 H2O in the cytosol. Iron-sulfur cluster damage (peroxide, spontaneous), spontaneous (no gene).
- [3Fe-4S] damaged iron-sulfur cluster + Fe2+ -> [4Fe-4S] iron-sulfur cluster in the cytosol. Iron-sulfur cluster repair, encoded by WP_027589162.1.
- 2 [4Fe-4S] iron-sulfur cluster + 2 H+ + 2 Nitric oxide -> 2 [3Fe-4S] damaged iron-sulfur cluster + 2 Fe3+ + H2O + Nitrous oxide in the cytosol. Iron-sulfur cluster damage (nitrous oxide, spontaneous), spontaneous (no gene).
- FADH2 + 2 Fe3+ -> FAD + 2 Fe2+ + 2 H+ in the cytosol. Fe(III) reduction, encoded by WP_027590982.1.
- Fe2+ + Protoporphyrin -> 2 H+ + Protoheme in the cytosol. Ferrochelatase (EC 4.99.1.1), encoded by WP_039606817.1.
- Farnesyl diphosphate + H2O + Protoheme -> Heme O + Diphosphate in the cytosol. Heme O synthase (EC 2.5.1.-), encoded by WP_039562341.1.
- Fe2+ + Sirohydrochlorin -> 3 H+ + Siroheme in the cytosol. Sirohydrochlorin ferrochelatase (EC 4.99.1.4), encoded by WP_039562137.1 or WP_039605815.1.
- [4Fe-4S] iron-sulfur cluster + 2 S-Adenosyl-L-methionine + H+ + NAD+ + Octanoate (protein bound) -> [2Fe-2S] iron-sulfur cluster + 2 5'-Deoxyadenosine + 2 Fe2+ + Lipoate (protein bound) + 2 L-Methionine + NADH in the cytosol. Lipoate synthase, encoded by WP_027591148.1.
- [2Fe-2S] iron-sulfur cluster + S-Adenosyl-L-methionine + Dethiobiotin -> [2Fe-1S] desulfurated iron-sulfur cluster + Biotin + 5'-Deoxyadenosine + H+ + L-Methionine in the cytosol. Biotin synthase, encoded by WP_039606653.1.
- Dethiobiotin + 2 Sulfur <-> Biotin + Hydrogen sulfide in the cytosol. Biotin synthase (EC 2.8.1.6), no gene assigned.
- 5'-Deoxyadenosine + H2O -> 5'-deoxyribose + Adenine in the cytosol. 5'-deoxyadenosine nuclosidase, no gene assigned.
- 4 H+ + IscU with bound [2Fe-2S] cluster -> [2Fe-2S] iron-sulfur cluster + IscU scaffold protein in the cytosol. ISC [2Fe-2S] Transfer, encoded by WP_027589548.1 and WP_027589549.1.
- IscS with bound sulfur + MoaD Protein with bound AMP + NADH -> AMP + IscS sulfur acceptor protein + MoaD Protein with thiocarboxylate + NAD+ in the cytosol. MoaD sulfuration (nadh, assumed), encoded by WP_039605992.1 and WP_039606079.1.
- Cyclic pyranopterin monophosphate + Cu2+ + 2 MoaD Protein with thiocarboxylate -> 5 H+ + 2 MoaD Protein with carboxylate + Molybdopterin in the cytosol. Molybdopterin synthase, encoded by WP_039605992.1 and WP_039605993.1.
- ATP + H+ + MoaD Protein with carboxylate -> MoaD Protein with bound AMP + Diphosphate in the cytosol. Molybdopterin synthase sulfurylase, encoded by WP_039605691.1.
- ATP + H+ + Molybdopterin -> Adenylated molybdopterin + Diphosphate in the cytosol. Molybdopterin adenylyltransferase (EC 2.7.7.75), encoded by WP_027591935.1.
- Molybdenum cofactor + Adenylated molybdopterin -> AMP + Bis-molybdenum cofactor + Cu2+ in the cytosol. Bis-molybdenum cofactor synthase, encoded by WP_039605789.1.
- Bis-molybdenum cofactor + GTP + H+ -> Bis-molybdopterin mono-guanine dinucleotide + Diphosphate in the cytosol. Bis-molybdopterin guanine dinucleotide synthase (single GDP), encoded by WP_051587490.1.
- Bis-molybdopterin mono-guanine dinucleotide + GTP + H+ -> Bis-molybdopterin guanine dinucleotide + Diphosphate in the cytosol. Bis-molybdopterin guanine dinucleotide synthase, encoded by WP_051587490.1.
- 2 H+ + Molybdate + Adenylated molybdopterin -> AMP + Cu2+ + H2O + Molybdenum cofactor in the cytosol. Molybdenum cofactor synthase, encoded by WP_039605789.1.
- 2-Demethylmenaquinone 8 + S-Adenosyl-L-methionine -> S-Adenosyl-L-homocysteine + H+ + Menaquinone 8 in the cytosol. S-adenosylmethione:2-demethylmenaquinone methyltransferase, encoded by WP_039559151.1 or WP_039606339.1.
- L-Aspartate + Menaquinone 8 -> H+ + Iminoaspartate + Menaquinol 8 in the cytosol. L-aspartate oxidase, encoded by WP_039561707.1.
- Dihydroxyacetone phosphate + Iminoaspartate -> 2 H2O + Phosphate + Quinolinate in the cytosol. Quinolinate synthase (EC 2.5.1.72), encoded by WP_027589284.1.
- 2 H+ + 5-Phospho-alpha-D-ribose 1-diphosphate + Quinolinate -> CO2 + Nicotinate D-ribonucleotide + Diphosphate in the cytosol. Nicotinate-nucleotide diphosphorylase (carboxylating) (EC 2.4.2.19), encoded by WP_027590382.1.
- 5-amino-1-(5-phospho-D-ribosyl)imidazole + H2O + NAD+ -> 4-Amino-2-methyl-5-phosphomethylpyrimidine + 2 Formate + 3 H+ + NADH in the cytosol. 4-amino-2-methyl-5-phosphomethylpyrimidine synthetase, encoded by WP_027589041.1.
- 4-Amino-2-methyl-5-phosphomethylpyrimidine + ATP -> 2-Methyl-4-amino-5-hydroxymethylpyrimidine diphosphate + ADP in the cytosol. Phosphomethylpyrimidine kinase (EC 2.7.4.7), encoded by WP_039606544.1 or WP_039606545.1.
- 2-Methyl-4-amino-5-hydroxymethylpyrimidine diphosphate + H2O -> 4-Amino-2-methyl-5-phosphomethylpyrimidine + H+ + Phosphate in the cytosol. 2-Methyl-4-amino-5-hydroxymethylpyrimidine diphosphatase, encoded by WP_027590917.1.
- 5-Amino-6-(5'-phosphoribosylamino)uracil + H+ + NADPH -> 5-Amino-6-(5'-phosphoribitylamino)uracil + NADP+ in the cytosol. 5-amino-6-(5-phosphoribosylamino)uracil reductase (EC 1.1.1.193), encoded by WP_074467551.1.
- 5-Amino-6-(5'-phosphoribitylamino)uracil + H2O -> 4-(1-D-Ribitylamino)-5-aminouracil + Phosphate in the cytosol. Pyrimidine phosphatase (EC 3.1.3.-), encoded by WP_039605716.1.
- 4-(1-D-Ribitylamino)-5-aminouracil + 3,4-dihydroxy-2-butanone 4-phosphate -> 6,7-Dimethyl-8-(1-D-ribityl)lumazine + 2 H2O + Phosphate in the cytosol. Riboflavin synthase (EC 2.5.1.78), encoded by WP_027591635.1.
- 2 6,7-Dimethyl-8-(1-D-ribityl)lumazine -> 4-(1-D-Ribitylamino)-5-aminouracil + Riboflavin in the cytosol. Riboflavin synthase (EC 2.5.1.9), encoded by WP_039607327.1.
- ATP + Riboflavin -> ADP + FMN + H+ in the cytosol. Riboflavin kinase (EC 2.7.1.26), encoded by WP_039559283.1 or WP_039607079.1.
- ATP + FMN + H+ -> FAD + Diphosphate in the cytosol. FMN adenylyltransferase (EC 2.7.7.2), encoded by WP_039559283.1.
- FMN + H+ + NADH -> Reduced FMN + NAD+ in the cytosol. FMN reductase (EC 1.5.1.42), encoded by WP_027590982.1 or WP_039606923.1.
- FMN + H+ + NADPH -> Reduced FMN + NADP+ in the cytosol. FMN reductase (EC 1.5.1.39), encoded by WP_027590982.1.
- L-Aspartate + H+ -> Beta-Alanine + CO2 in the cytosol. Aspartate 1-decarboxylase (EC 4.1.1.15), encoded by WP_039560897.1.
- Beta-Alanine + ATP + (R)-Pantoate -> AMP + H+ + (R)-Pantothenate + Diphosphate in the cytosol. Pantothenate synthase (EC 6.3.2.1), encoded by WP_039606409.1.
- ATP + (R)-Pantothenate -> D-4'-Phosphopantothenate + ADP + H+ in the cytosol. Pantothenate kinase (EC 2.7.1.33), encoded by WP_074467559.1.
- L-Aspartate + Ubiquinone-8 -> H+ + Iminoaspartate + Ubiquinol-8 in the cytosol. L-aspartate oxidase, encoded by WP_039561707.1.
- L-Aspartate + Fumarate -> H+ + Iminoaspartate + Succinate in the cytosol. L-aspartate oxidase (EC 1.5.99), encoded by WP_039561707.1.
- L-Aspartate + O2 -> H+ + Hydrogen peroxide + Iminoaspartate in the cytosol. L-aspartate oxidase (EC 1.4.3.16), encoded by WP_027589474.1 or WP_039561707.1.
- L-Cysteine + Dethiobiotin -> L-Alanine + Biotin + 2 H+ in the cytosol. Biotin synthase (ala-L producing), encoded by WP_039606653.1.
- S-Adenosyl-L-methionine + Dethiobiotin + Sulfur -> Biotin + 5'-Deoxyadenosine + H+ + L-Methionine in the cytosol. Biotin synthase (EC 2.8.1.6), encoded by WP_039606653.1.
- Chorismate -> 4-Hydroxybenzoate + Pyruvate in the cytosol. Chorismate pyruvate lyase (EC 4.1.3.40), encoded by WP_039606725.1.
- 4-Hydroxybenzoate + All-trans-Octaprenyl diphosphate -> 3-Octaprenyl-4-hydroxybenzoate + Diphosphate in the cytosol. Hydroxybenzoate octaprenyltransferase (EC 2.5.1.39), encoded by WP_039561275.1.
- 3-Octaprenyl-4-hydroxybenzoate + H+ -> 2-Octaprenylphenol + CO2 in the cytosol. Octaprenyl-hydroxybenzoate decarboxylase (EC 4.1.1.98), encoded by WP_027590981.1.
- 2-Octaprenylphenol + 0.5 O2 -> 2-Octaprenyl-6-hydroxyphenol in the cytosol. 2-Octaprenylphenol hydroxylase, encoded by WP_027590015.1.
- GTP + H2O -> Cyclic pyranopterin monophosphate + Diphosphate in the cytosol. Cyclic pyranopterin monophosphate synthase (EC 4.1.99.18), no gene assigned.
- D-Ribulose 5-phosphate -> 3,4-dihydroxy-2-butanone 4-phosphate + Formate + H+ in the cytosol. 3,4-Dihydroxy-2-butanone-4-phosphate synthase (EC 4.1.99.12), encoded by WP_027591634.1.
- ATP + Dihydropteroate + L-Glutamate -> ADP + 7,8-Dihydrofolate + H+ + Phosphate in the cytosol. Dihydrofolate synthase (EC 6.3.2.17), encoded by WP_039605859.1.
- 7,8-Dihydrofolate + H+ + NADPH <-> NADP+ + 5,6,7,8-Tetrahydrofolate in the cytosol. Dihydrofolate reductase (EC 1.5.1.3), encoded by WP_039605633.1 or WP_039607204.1.
- H+ + 1-hydroxy-2-methyl-2-(E)-butenyl 4-diphosphate + NADH -> Dimethylallyl diphosphate + H2O + NAD+ in the cytosol. 1-hydroxy-2-methyl-2-(E)-butenyl 4-diphosphate reductase (dmpp) (EC 1.17.1.2), encoded by WP_039561958.1.
- Dimethylallyl diphosphate + Isopentenyl diphosphate -> Geranyl diphosphate + Diphosphate in the cytosol. Dimethylallyltranstransferase (EC 2.5.1.1), encoded by WP_039606510.1.
- Geranyl diphosphate + Isopentenyl diphosphate -> Farnesyl diphosphate + Diphosphate in the cytosol. Geranyltranstransferase (EC 2.5.1.10), encoded by WP_039606510.1.
- Farnesyl diphosphate + 5 Isopentenyl diphosphate -> All-trans-Octaprenyl diphosphate + 5 Diphosphate in the cytosol. Octaprenyl pyrophosphate synthase (EC 2.5.1.90), encoded by WP_027589018.1.
- 1,4-Dihydroxy-2-naphthoate + H+ + All-trans-Octaprenyl diphosphate -> 2-Demethylmenaquinol 8 + CO2 + Diphosphate in the cytosol. 1,4-dihydroxy-2-naphthoate octaprenyltransferase (EC 2.5.1.74), no gene assigned.
- 2-Demethylmenaquinol 8 + S-Adenosyl-L-methionine -> S-Adenosyl-L-homocysteine + H+ + Menaquinol 8 in the cytosol. S-adenosylmethione:2-demthylmenaquinole methyltransferase (menaquinone 8) (EC 2.1.1.163), encoded by WP_039559151.1 or WP_039606519.1.
- Farnesyl diphosphate + 8 Isopentenyl diphosphate -> 8 Diphosphate + Undecaprenyl diphosphate in the cytosol. Undecaprenyl diphosphate synthase (EC 2.5.1, 2.5.1.31, 2.5.1.), encoded by WP_027589219.1.
- Isopentenyl diphosphate <-> Dimethylallyl diphosphate in the cytosol. Isopentenyl-diphosphate D-isomerase (EC 5.3.3.2), encoded by WP_039606514.1.
- D-Erythrose 4-phosphate + H2O + NAD+ <-> 4-Phospho-D-erythronate + 2 H+ + NADH in the cytosol. Erythrose 4-phosphate dehydrogenase (EC 1.2.1.72), encoded by WP_027591839.1 or WP_039606051.1.
- 4-Phospho-D-erythronate + NAD+ <-> H+ + NADH + 2-Oxo-3-hydroxy-4-phosphobutanoate in the cytosol. Erythronate 4-phosphate (4per) dehydrogenase (EC 1.1.1.290), encoded by WP_039605891.1.
- L-Glutamate + 2-Oxo-3-hydroxy-4-phosphobutanoate <-> 2-Oxoglutarate + O-Phospho-4-hydroxy-L-threonine in the cytosol. O-Phospho-4-hydroxy-L-threonine:2-oxoglutarate aminotransferase (EC 2.6.1.52), encoded by WP_039561948.1.
- H2O + O-Phospho-4-hydroxy-L-threonine -> 4-Hydroxy-L-threonine + Phosphate in the cytosol. 4-Hydroxy-L-threonine synthase (EC 4.2.3.1), encoded by WP_039560438.1.
- FAD + H+ + NADH -> FADH2 + NAD+ in the cytosol. FAD reductase (EC 1.5.1.45), encoded by WP_027590982.1 or WP_039606949.1 or WP_081798342.1.
- ATP + L-Cysteine + L-Glutamate -> ADP + Gamma-L-Glutamyl-L-cysteine + H+ + Phosphate in the cytosol. Gamma-glutamylcysteine synthetase (EC 6.3.2.2), encoded by WP_039607191.1.
- ATP + Gamma-L-Glutamyl-L-cysteine + Glycine -> ADP + Reduced glutathione + H+ + Phosphate in the cytosol. Glutathione synthetase (EC 6.3.2.3), encoded by WP_027589108.1.
- Formaldehyde + Reduced glutathione <-> Hydroxymethylglutathione in the cytosol. Formaldehyde glutathione ligase (spontaneous) (EC 4.4.1.22), spontaneous (no gene).
- Hydroxymethylglutathione + NAD+ <-> S-Formylglutathione + H+ + NADH in the cytosol. Formaldehyde dehydrogenase (EC 1.1.1, 1.1.1.284), encoded by WP_039606231.1.
- S-Formylglutathione + H2O -> Formate + Reduced glutathione + H+ in the cytosol. S-Formylglutathione hydralase (EC 3.1.2.12), encoded by WP_027589195.1.
- Oxidized glutathione + H+ + NADPH <-> 2 Reduced glutathione + NADP+ in the cytosol. Glutathione oxidoreductase (EC 1.8.1.7), encoded by WP_039560244.1.
- Reduced glutathione + H2O -> Cys-Gly + L-Glutamate in the periplasm. Glutathione hydralase (periplasmic) (EC 3.4.19, 3.4.19.13), encoded by WP_052237663.1.
- GTP + H2O -> 2-Amino-4-hydroxy-6-(erythro-1,2,3-trihydroxypropyl)dihydropteridine triphosphate + Formate + H+ in the cytosol. GTP cyclohydrolase I (EC 3.5.4.16), encoded by WP_027590473.1.
- 2-Amino-4-hydroxy-6-(erythro-1,2,3-trihydroxypropyl)dihydropteridine triphosphate + H2O -> Dihydroneopterin monophosphate + H+ + Diphosphate in the cytosol. Dihydroneopterin triphosphate pyrophosphatase (EC 3.6.1.67), encoded by WP_027590219.1 or WP_039605886.1 or WP_039606114.1 or WP_039606460.1.
- Dihydroneopterin monophosphate + H2O -> Dihydroneopterin + Phosphate in the cytosol. Dihydroneopterin monophosphate dephosphorylase (EC 3.6.1.-), encoded by WP_027590219.1 or WP_039605886.1 or WP_039606114.1.
- ATP + GTP -> AMP + Guanosine 3'-diphosphate 5'-triphosphate + H+ in the cytosol. GTP diphosphokinase (EC 2.7.6.5), encoded by WP_027590415.1.
- Guanosine 3'-diphosphate 5'-triphosphate + H2O -> H+ + Phosphate + Guanosine 3',5'-bis(diphosphate) in the cytosol. Guanosine-5'-triphosphate,3'-diphosphate diphosphatase (EC 3.6.1.40), encoded by WP_039607177.1.
- H2O + Guanosine 3',5'-bis(diphosphate) -> GDP + Diphosphate in the cytosol. Guanosine-3',5'-bis(diphosphate) 3'-diphosphatase (EC 3.1.7.2), encoded by WP_027591301.1.
- 4-Amino-5-hydroxymethyl-2-methylpyrimidine + ATP -> 4-Amino-2-methyl-5-phosphomethylpyrimidine + ADP + H+ in the cytosol. Hydroxymethylpyrimidine kinase (ATP) (EC 2.7.1.49), encoded by WP_039605950.1 or WP_039606544.1 or WP_039606545.1.
- H+ + 1-hydroxy-2-methyl-2-(E)-butenyl 4-diphosphate + NADH -> H2O + Isopentenyl diphosphate + NAD+ in the cytosol. 1-hydroxy-2-methyl-2-(E)-butenyl 4-diphosphate reductase (ipdp) (EC 1.17.1.2), encoded by WP_039561958.1 or WP_039606593.1.
- H+ + Octanoyl-ACP (n-C8:0ACP) -> Acyl carrier protein + Octanoate (protein bound) in the cytosol. Lipoyl(octanoyl) transferase, encoded by WP_039559438.1.
- 3-Methyl-2-oxobutanoate + H2O + 5,10-Methylenetetrahydrofolate -> 2-Dehydropantoate + 5,6,7,8-Tetrahydrofolate in the cytosol. 3-methyl-2-oxobutanoate hydroxymethyltransferase (EC 2.1.2.11), encoded by WP_039606408.1.
- 2-Dehydropantoate + H+ + NADPH -> NADP+ + (R)-Pantoate in the cytosol. 2-dehydropantoate 2-reductase (EC 1.1.1.169), encoded by WP_027590767.1.
- H2O + NAD+ -> AMP + 2 H+ + NMN in the cytosol. NAD diphosphatase (EC 3.6.1.9), encoded by WP_039606839.1 or WP_051587416.1.
- ATP + H+ + NMN -> NAD+ + Diphosphate in the cytosol. Nicotinamide-nucleotide adenylyltransferase (EC 2.7.7.18), no gene assigned.
- ATP + NAD+ -> ADP + H+ + NADP+ in the cytosol. NAD kinase (EC 2.7.1.23), encoded by WP_027589621.1.
- ATP + Deamino-NAD+ + Ammonium -> AMP + H+ + NAD+ + Diphosphate in the cytosol. NAD synthase (nh3) (EC 6.3.1.5), encoded by WP_039559941.1.
- H2O + NMN -> Phosphate + N Ribosylnicotinamide C11H15N2O5 in the extracellular space. Nmn hydrolysis (EC 3.1.3.5), encoded by WP_039606260.1.
- O-Succinylbenzoyl-CoA -> CoA + 1,4-Dihydroxy-2-naphthoate in the cytosol. Naphthoate synthase (EC 4.1.3.36), encoded by WP_027590417.1.
- N-((R)-4-Phosphopantothenoyl)-L-cysteine + H+ -> CO2 + Pantetheine 4'-phosphate in the cytosol. Phosphopantothenoylcysteine decarboxylase (EC 4.1.1.36), encoded by WP_039606738.1.
- ATP + H+ + Pantetheine 4'-phosphate -> Dephospho-CoA + Diphosphate in the cytosol. Pantetheine-phosphate adenylyltransferase (EC 2.7.7.3), encoded by WP_027588732.1.
- ATP + Dephospho-CoA -> ADP + CoA + H+ in the cytosol. Dephospho-CoA kinase (EC 2.7.1.24), encoded by WP_039605990.1.
- S-Adenosyl-L-methionine + NADPH + L-Tyrosine -> P-Cresol + 5'-Deoxyadenosine + Dehydroglycine + H+ + L-Methionine + NADP+ in the cytosol. Tyrosine lyase (EC 4.1.99.19), encoded by WP_039606745.1.
- Coproporphyrinogen III + 2 H+ + O2 -> 2 CO2 + 2 H2O + Protoporphyrinogen IX in the cytosol. Coproporphyrinogen oxidase (O2 required) (EC 1.3.3.3), encoded by WP_039607107.1.
- 1.5 O2 + Protoporphyrinogen IX -> 3 H2O + Protoporphyrin in the cytosol. Protoporphyrinogen oxidase (aerobic) (EC 1.3.3.4), encoded by WP_027590652.1 or WP_039605690.1.
- 2 S-Adenosyl-L-methionine + Coproporphyrinogen III -> 2 CO2 + 2 5'-Deoxyadenosine + 2 L-Methionine + Protoporphyrinogen IX in the cytosol. Oxygen Independent coproporphyrinogen-III oxidase (EC 1.3.99.22), encoded by WP_039560315.1 or WP_039605804.1 or WP_039606743.1.
- L-Glutamate 1-semialdehyde <-> 5-Amino-4-oxopentanoate in the cytosol. Glutamate-1-semialdehyde aminotransferase (EC 5.4.3.8), encoded by WP_027588719.1 or WP_039606546.1.
- 2 5-Amino-4-oxopentanoate -> H+ + 2 H2O + Porphobilinogen in the cytosol. Porphobilinogen synthase (EC 4.2.1.24), encoded by WP_039560099.1.
- H2O + 4 Porphobilinogen -> Hydroxymethylbilane + 4 Ammonium in the cytosol. Hydroxymethylbilane synthase (EC 4.3.1.8), encoded by WP_039607168.1.
- Hydroxymethylbilane -> H2O + Uroporphyrinogen III in the cytosol. Uroporphyrinogen-III synthase (EC 4.2.1.75), encoded by WP_027589263.1.
- 2 S-Adenosyl-L-methionine + Uroporphyrinogen III -> 2 S-Adenosyl-L-homocysteine + Dihydrosirohydrochlorin + H+ in the cytosol. Uroporphyrinogen methyltransferase (EC 2.1.1.107), encoded by WP_039562137.1 or WP_039605815.1 or WP_082013088.1.
- Dihydrosirohydrochlorin + NAD+ -> H+ + NADH + Sirohydrochlorin in the cytosol. Sirohydrochlorin dehydrogenase (NAD) (EC 1.3.1.76), encoded by WP_039562137.1 or WP_039605815.1.
- 4 H+ + Uroporphyrinogen III -> 4 CO2 + Coproporphyrinogen III in the cytosol. Uroporphyrinogen decarboxylase (uroporphyrinogen III) (EC 4.1.1.37), encoded by WP_039559185.1.
- L-Glutamyl-tRNA(Glu) + H+ + NADPH -> L-Glutamate 1-semialdehyde + NADP+ + TRNA (Glu) in the cytosol. Glutamyl-tRNA reductase (EC 1.2.1.70), encoded by WP_027591804.1.
- ATP + L-Glutamate + TRNA (Glu) -> AMP + L-Glutamyl-tRNA(Glu) + Diphosphate in the cytosol. Glutamyl-tRNA synthetase (EC 6.1.1.24), encoded by WP_039606103.1 or WP_039606492.1.